LOC103848231 targets
Brassica rapa, PlantRegMap

Product: transcription factor MYB1
Method: promoter motif matches that lie in conserved elements or pass the FunTFBS conservation filter

Targets with a functional binding site (FunTFBS) (20):
LOC103853474, LOC103853481, LOC103864316, LOC103855699, LOC103867007, LOC103829567, LOC103870761, LOC103829711, LOC103851059, LOC103865435, LOC103834753, LOC103833396, LOC103869533, LOC103837106, LOC103865509, LOC103857994, LOC103831344, LOC103874445, LOC103839655, LOC103839514

Targets with a motif in a conserved element (140):
LOC103865725, LOC103841323, LOC103831403, LOC103850140, LOC103839776, LOC103849485, LOC103857348, LOC103835035, LOC103845371, LOC103861311, LOC103871600, LOC103841076, LOC103842241, LOC103855183, LOC103866265, LOC103851494, LOC103829549, LOC103864842, LOC103844264, LOC103827644, LOC103836552, LOC103846822, LOC103833626, LOC103852767, LOC103831131,
LOC103834960, LOC103836492, LOC103856918, LOC103835966, LOC103862890, LOC103836911, LOC103859192, LOC103869715, LOC103851578, LOC103850395, LOC103847094, LOC103858785, LOC103834524, LOC103874119, LOC103835993, LOC103846721, LOC103842061, LOC103865614, LOC103858511, LOC103833411, LOC103873280, LOC103855225, LOC103830343, LOC103845149, LOC103866766,
LOC103874476, LOC103869651, LOC103865411, LOC103836414, LOC103841319, LOC103836206, LOC103847797, LOC103841967, LOC103836076, LOC103854902, LOC103831337, LOC103832206, LOC103830641, LOC103845048, LOC103847060, LOC103838149, LOC103830448, LOC103856771, LOC103850288, LOC103840179, LOC103830450, LOC103856175, LOC103867178, LOC103843635, LOC103848948,
LOC103835963, LOC103828453, LOC103850394, LOC103855290, LOC103846985, LOC103872666, LOC103851014, LOC103850749, LOC103832229, LOC103838060, LOC103866109, LOC103858544, LOC103846999, LOC103863070, LOC103871445, LOC103854436, LOC103841894, LOC103860268, LOC103837443, LOC103866862, LOC103854168, LOC103860312, LOC103846723, LOC103867243, LOC103858232,
LOC103866266, LOC103873264, LOC103844779, LOC103863602, LOC103851025, LOC103828069, LOC103869714, LOC103868075, LOC103860260, LOC103875233, LOC103844082, LOC103845516, LOC103871287, LOC103851502, LOC103866098, LOC103872703, LOC103874360, LOC103868049, LOC103844780, LOC103870279, LOC103864334, TRNAI-AAU, LOC103842149, LOC103850787, LOC103858993,
LOC103845108, LOC103827885, LOC103857157, LOC103871359, LOC103846725, LOC103842479, LOC103863605, LOC103872662, LOC103831029, LOC103837442, LOC103836075, LOC103838695, LOC103846356, LOC103866485, LOC103839875
